A KEGG organism pathway
Organism: Agrococcus phoenicis (Prokaryotes > Bacteria > Actinomycetota > Agrococcus)
Derived from the reference map by orthology, which does not show that the pathway is active here.
Only part of this genome's gene assignments is listed here.

## Reactions
  L-Threonine => 2-Oxobutanoate. L-Threonine <=> 2-Oxobutanoate + Ammonia (R00996, EC 4.3.1.19). Catalysed by threonine dehydratase: ilvA (AA0Z99_01725).

Name of this pathway: Valine, leucine and isoleucine biosynthesis - Agrococcus phoenicis
KEGG pathway aphn00290
Class: Metabolism > Amino acid metabolism

## Modules complete in this genome
  Isoleucine biosynthesis, threonine => 2-oxobutanoate => isoleucine (M00570)
